EMBL GEMs Nonomuraea coxensis DSM 45129: Methionine Metabolism
Organism: Nonomuraea coxensis DSM 45129
20 reactions and 20 genes.
The model file names no subsystems; reactions are grouped by the subsystem or pathway that their identifiers have in BiGG, VMH, KEGG or MetaCyc, so a group may be only a fragment of its pathway.

1. Homoserine O trans acetylase, EC 2.3.1.31
   Acetyl-CoA + L-Homoserine <-> CoA + O Acetyl L homoserine  (cytosol)
   Genes: WP_020546079.1 or WP_020546080.1

2. O acetylhomoserine  thiol  lyase, EC 2.5.1.49
   Hydrogen sulfide + O Acetyl L homoserine -> Acetate + H+ + L-Homocysteine  (cytosol)
   Genes: WP_020541476.1 or WP_020546079.1

3. Adenosylhomocysteinase, EC 3.3.1.1
   S-Adenosyl-L-homocysteine + H2O <-> Adenosine + L-Homocysteine  (cytosol)
   Genes: WP_020541357.1 or WP_020541358.1

4. Cystathionine beta synthase, EC 4.2.1.22
   L-Homocysteine + L-Serine -> L-Cystathionine + H2O  (cytosol)
   Genes: WP_026214768.1

5. Cystathionine g lyase, EC 4.4.1.1
   L-Cystathionine + H2O -> 2-Oxobutanoate + L-Cysteine + Ammonium  (cytosol)
   Genes: WP_051112721.1

6. Metb1, EC 2.5.1.48
   L-Cysteine + O Acetyl L homoserine -> Acetate + L-Cystathionine + H+  (cytosol)
   Genes: WP_020546449.1

7. Cystathionine b-lyase, EC 4.4.1.8
   L-Cystathionine + H2O -> L-Homocysteine + Ammonium + Pyruvate  (cytosol)
   Genes: WP_020544576.1 or WP_020546079.1 or WP_051112721.1

8. Homocysteine S-methyltransferase, EC 2.1.1.10
   S-Adenosyl-L-methionine + L-Homocysteine -> S-Adenosyl-L-homocysteine + H+ + L-Methionine  (cytosol)
   Genes: WP_020541642.1 or WP_020542638.1

9. Cytosine 5 methyltransferase, EC 2.1.1.37
   S-Adenosyl-L-methionine + Cytosine <-> S-Adenosyl-L-homocysteine + H+ + 5-Methylcytosine  (cytosol)

10. Methionine adenosyltransferase, EC 2.5.1.6
   ATP + H2O + L-Methionine -> S-Adenosyl-L-methionine + Phosphate + Diphosphate  (cytosol)
   Genes: WP_020541703.1

11. Methionine g lyase, EC 4.4.1.11
   H2O + L-Methionine -> 2-Oxobutanoate + Ammonium + Methanethiol  (cytosol)
   Genes: WP_051112721.1

12. Methionine oxidation (spontaneous)
   Hydrogen peroxide + L-Methionine -> H2O + L-Methionine Sulfoxide  (cytosol)
   Genes: none (spontaneous)

13. L-methionine-S-oxide reductase, EC 1.8.4.14
   L-Methionine Sulfoxide + Reduced thioredoxin -> H2O + L-Methionine + Oxidized thioredoxin  (cytosol)
   Genes: (WP_020540078.1 and WP_020542673.1) or (WP_020540807.1 and WP_020542673.1) or (WP_020542646.1 and WP_020542673.1)

14. Methionine oxidation 2 (spontaneous)
   Hydrogen peroxide + L-Methionine -> H2O + L-methionine-R-sulfoxide  (cytosol)
   Genes: none (spontaneous)

15. L-methionine-R-sulfoxide reductase, EC 1.8.4.14
   L-methionine-R-sulfoxide + Reduced thioredoxin -> H2O + L-Methionine + Oxidized thioredoxin  (cytosol)
   Genes: WP_020542927.1

16. Methionine synthase, EC 2.1.1.13
   5-Methyltetrahydrofolate + L-Homocysteine -> H+ + L-Methionine + 5,6,7,8-Tetrahydrofolate  (cytosol)
   Genes: WP_020547531.1 or WP_020547799.1 or WP_026215239.1

17. O-succinylhomoserine lyase (L-cysteine), EC 2.5.1.48
   L-Cysteine + O-Succinyl-L-homoserine -> L-Cystathionine + H+ + Succinate  (cytosol)
   Genes: WP_020546079.1 or WP_020546449.1

18. Homoserine O-succinyltransferase, EC 2.3.1.46
   L-Homoserine + Succinyl-CoA -> CoA + O-Succinyl-L-homoserine  (cytosol)

19. O-succinylhomoserine lyase (H2S), EC 2.5.1.48
   Hydrogen sulfide + O-Succinyl-L-homoserine -> H+ + L-Homocysteine + Succinate  (cytosol)
   Genes: WP_020546079.1 or WP_020546449.1

20. O succinylhomoserine lyase  elimination   reversible, EC 4.2.99.9
   H2O + O-Succinyl-L-homoserine -> 2-Oxobutanoate + H+ + Ammonium + Succinate  (cytosol)
   Genes: WP_020546449.1

Genes: WP_020541357.1, WP_020541358.1, WP_020541476.1, WP_020546079.1, WP_051112721.1, WP_020544576.1, WP_026214768.1, WP_020541642.1, WP_020542638.1, WP_020546080.1, WP_020541703.1, WP_020546449.1, WP_020547531.1, WP_020547799.1, WP_026215239.1, WP_020540078.1, WP_020542673.1, WP_020540807.1, WP_020542646.1, WP_020542927.1